AP3B1: predicted functional interactions
Reactome functional interaction network. Organism: Homo sapiens.

AP3B1 has a predicted functional interaction (classifier score) with AP3D1 (0.99), AP3M1 (0.95), AP3M2 (0.92), AP3S1 (0.94), AP3S2 (0.97), ARF1 (0.95), ARF3 (0.95), ARF5 (0.92), CLTC (0.93), COG3 (0.89), KIF3A (0.91), NEDD4 (0.89), SNW1 (0.90), XPO1 (0.89).